One subsystem of Path2Models BMID000000141000, a genome-scale metabolic model of Ostreococcus lucimarinus (strain CCE9901): 26 reactions and 27 genes.
The model assigns no subsystems; reactions are grouped by the KEGG pathway of their KEGG reaction, so a group may be only a fragment of its pathway. Arrows are two-way because the pipeline did not curate directions.

1. ATP:L-aspartate 4-phosphotransferase, EC 2.7.2.4
   ATP + L-aspartate(1-) <-> 4-phosphonato-L-aspartic acid(2-) + ADP  (intracellular)
   Genes: OSTLU_16870 or OSTLU_44504

2. L-Aspartate-4-semialdehyde:NADP+ oxidoreductase (phosphorylating), EC 1.2.1.11
   H(+) + 4-phosphonato-L-aspartic acid(2-) + NADPH <-> L-aspartate 4-semialdehyde + NADP(+) + phosphate  (intracellular)
   Genes: OSTLU_28856

3. L-Homoserine:NAD+ oxidoreductase, EC 1.1.1.3
   H(+) + NADH(2-) + L-aspartate 4-semialdehyde <-> L-homoserine zwitterion + NAD(+)  (intracellular)
   Genes: OSTLU_16870

4. ATP:L-homoserine O-phosphotransferase, EC 2.7.1.39
   H(+) + O-phosphonato-L-homoserine(2-) + ADP <-> ATP + L-homoserine zwitterion  (intracellular)
   Genes: OSTLU_10263

5. L-homoserine:NADP+ oxidoreductase, EC 1.1.1.3
   H(+) + L-aspartate 4-semialdehyde + NADPH <-> L-homoserine zwitterion + NADP(+)  (intracellular)
   Genes: OSTLU_16870

6. p-Cumic alcohol:NADP+ oxidoreductase, EC 1.2.1.8
   H2O + betaine aldehyde + NADP(+) <-> 2 H(+) + betaine + NADPH  (intracellular)
   Genes: OSTLU_50750

7. p-cumic alcohol:NAD+ oxidoreductase, EC 1.2.1.3, 1.2.1.8
   H2O + betaine aldehyde + NAD(+) <-> 2 H(+) + NADH(2-) + betaine  (intracellular)
   Genes: OSTLU_50750

8. Trimethylaminoacetate:L-homosysteine S-methyltransferase, EC 2.1.1.5
   homocysteine zwitterion + betaine <-> N,N-dimethylglycine zwitterion + L-methionine zwitterion  (intracellular)
   Genes: metH [OSTLU_45056]

9. 3-Phospho-D-glycerate:NAD+ 2-oxidoreductase, EC 1.1.1.95
   H(+) + NADH(2-) + 3-phospho-hydroxypyruvate <-> 3-phospho-D-glycerate + NAD(+)  (intracellular)
   Genes: OSTLU_13344 or OSTLU_39000

10. 2-Phospho-D-glycerate 2,3-phosphomutase, EC 5.4.2.1, 5.4.2.4
   3-phospho-D-glycerate <-> 2-phospho-D-glycerate  (intracellular)
   Genes: OSTLU_33106 or OSTLU_35517

11. ATP:(R)-glycerate 3-phosphotransferase, EC 2.7.1.31
   H(+) + 3-phospho-D-glycerate + ADP <-> D-glycerate + ATP  (intracellular)
   Genes: OSTLU_41282

12. dihydrolipoylprotein:NAD+ oxidoreductase, EC 1.8.1.4
   H(+) + NADH(2-) + lipoylprotein <-> dihydrolipoylprotein + NAD(+)  (intracellular)
   Genes: OSTLU_15203 or OSTLU_26614

13. S-aminomethyldihydrolipoylprotein:(6S)-tetrahydrofolate aminomethyltransferase (ammonia-forming), EC 2.1.2.10
   NH4(+) + dihydrolipoylprotein + (6R)-5,10-methylenetetrahydrofolate <-> (6S)-5,6,7,8-tetrahydrofolate + S(8)-aminomethyldihydrolipoylprotein  (intracellular)
   Genes: OSTLU_26241 or OSTLU_29554 or OSTLU_30421 or OSTLU_37794

14. glycine:lipoylprotein oxidoreductase (decarboxylating and acceptor-aminomethylating), EC 1.4.4.2
   CO(2) + S(8)-aminomethyldihydrolipoylprotein <-> glycine + lipoylprotein  (intracellular)
   Genes: OSTLU_26284

15. L-Allothreonine acetaldehyde-lyase, EC 4.1.2.48, 4.1.2.49, 4.1.2.5
   glycine + acetaldehyde <-> L-allothreonine zwitterion  (intracellular)
   Genes: OSTLU_33121

16. sarcosine:oxygen oxidoreductase (demethylating), EC 1.5.3.1
   H2O + sarcosine + dioxygen <-> hydrogen peroxide + glycine + formaldehyde  (intracellular)
   Genes: OSTLU_94246

17. sarcosine:electron-transfer flavoprotein oxidoreductase (demethylating), EC 1.5.8.3
   H2O + Electron-transferring flavoprotein + sarcosine <-> a reduced electron-transfer flavoprotein + glycine + formaldehyde  (intracellular)
   Genes: OSTLU_94246

18. 5,10-Methylenetetrahydrofolate:glycine hydroxymethyltransferase, EC 2.1.2.1
   (6R)-5,10-methylenetetrahydrofolate + H2O + glycine <-> L-serine + (6S)-5,6,7,8-tetrahydrofolate  (intracellular)
   Genes: OSTLU_29554 or OSTLU_30421 or OSTLU_37794 or OSTLU_26241

19. O-phospho-L-serine phosphohydrolase, EC 3.1.3.2, 3.1.3.26, 3.1.3.3, 3.1.3.8
   H2O + O-phospho-L-serine <-> L-serine + phosphate  (intracellular)
   Genes: OSTLU_16249

20. L-serine ammonia-lyase, EC 4.2.1.13, 4.3.1.15, 4.3.1.17, 4.3.1.19
   NH4(+) + pyruvate <-> L-serine  (intracellular)
   Genes: OSTLU_39224

21. L-serine hydro-lyase [adding 1-C-(indol-3-yl)glycerol 3-phosphate; L-tryptophan and glyceraldehyde-3-phosphate-forming], EC 4.2.1.20
   H2O + D-glyceraldehyde 3-phosphate + L-tryptophan zwitterion <-> L-serine + (1S,2R)-1-C-(indol-3-yl)glycerol 3-phosphate(2-)  (intracellular)
   Genes: OSTLU_32688 or OSTLU_49484

22. L-Serine:glyoxylate aminotransferase, EC 2.6.1.45
   L-serine + glyoxylate <-> glycine + 3-hydroxypyruvate  (intracellular)
   Genes: OSTLU_29554 or OSTLU_30421 or OSTLU_37794

23. L-threonine acetaldehyde-lyase (glycine-forming), EC 4.1.2.48, 4.1.2.5
   glycine + acetaldehyde <-> L-threonine zwitterion  (intracellular)
   Genes: OSTLU_33121

24. L-threonine ammonia-lyase (2-oxobutanoate-forming), EC 4.3.1.19
   NH4(+) + 2-oxobutanoate <-> L-threonine zwitterion  (intracellular)
   Genes: OSTLU_39224

25. O-phospho-L-homoserine phosphate-lyase (adding water;L-threonine-forming), EC 4.2.3.1, 4.2.99.2
   O-phosphonato-L-homoserine(2-) + H2O <-> L-threonine zwitterion + phosphate  (intracellular)
   Genes: OSTLU_32331 or OSTLU_37018

26. 3-Phosphoserine:2-oxoglutarate aminotransferase, EC 2.6.1.52
   2-oxoglutarate + O-phospho-L-serine <-> 3-phospho-hydroxypyruvate + L-glutamate  (intracellular)
   Genes: OSTLU_12357

Subsystem: Glycine, serine and threonine metabolism